Organism: Petunia axillaris
Source: MapMan bin assignment (PLAZA 5.0)

Genes assigned to this bin (2):
- Peaxi162Scf00583g00223
- Peaxi162Scf00012g02113

MapMan bin: Nucleotide metabolism > pyrimidines > phosphotransfers > plastidial UMP kinase (PUMPKIN)
Identifier: 6.2.3.2
Parent bin: Nucleotide metabolism > pyrimidines > phosphotransfers
